# Cytoskeleton organisation > microtubular network > microtubule Tubulin heterodimer formation > Augmin gamma-Tubulin Ring Complex recruiting complex > component AUG1

Organism: Gossypium hirsutum
Source: MapMan bin assignment (PLAZA 5.0)

Genes assigned to this bin (10):
Gohir.A02G062500, Gohir.A03G048200, Gohir.A03G146300, Gohir.A07G124200, Gohir.A11G057400, Gohir.A12G042000, Gohir.D03G072900, Gohir.D11G061600, Gohir.D11G169000, Gohir.D11G296900

Identifier: 20.1.2.2.1
Parent bin: Cytoskeleton organisation > microtubular network > microtubule Tubulin heterodimer formation > Augmin gamma-Tubulin Ring Complex recruiting complex
